Mitochondrial pyruvate metabolism

Organism: Triticum timopheevii subsp. timopheevii
Source: Plant Reactome R-TTI-1119351; GO: pyruvate catabolic process (GO:0042867)

Inferred computationally, by protein orthology, from the curated rice pathway; names of forms and residue numbers follow that pathway's proteins.

Part of: Generation of precursor metabolites and energy

Steps:

1. pyruvate + CoA-SH + NAD+ => acetyl-CoA + CO2 + NADH + H+
Inputs: PYR + CoA-SH + NAD+
Outputs: Ac-CoA + CO2 + NADH + H+
Compartment: mitochondrial matrix
Enzyme or catalyst: PDH complex, obsolete pyruvate dehydrogenase activity
Where:
  PYR = pyruvate
  CoA-SH = coenzyme A(4-)
  Ac-CoA = acetyl-CoA(4-)
  PDH complex = complex of 12 LPD E3:FAD complex, 20 PDH E1 heterotetramer, 20 PDH E2 trimer
  LPD E3:FAD complex = complex of FAD, Homologues of LPDE3-1 (LOC_OS01G22520.1)
  Homologues of LPDE3-1 (LOC_OS01G22520.1) = any of LPDE3-1 (LOC_OS01G22520.1) (Tritim_EIv0.3_1183330), LPDE3-1 (LOC_OS01G22520.1) (Tritim_EIv0.3_0016520)
  PDH E1 heterotetramer = complex of 2 Ghost homologue of PDHE1A, 2 Ghost homologue of PDHE1B, 2 FAD
  PDH E2 trimer = complex of 3 Ghost homologue of PDHE2
Leads on, in another pathway, to: oxaloacetate + acetyl-CoA + H2O => citrate + CoA-SH (in TCA cycle (plant))

Genes (2): Tritim_EIv0.3_0016520, Tritim_EIv0.3_1183330